Pathway: Arginine biosynthesis - Cellulosimicrobium cellulans
KEGG pathway cceu00220
Organism: Cellulosimicrobium cellulans (Prokaryotes > Bacteria > Actinomycetota > Cellulosimicrobium)
The steps and any description are KEGG's general ones. This genome's genes are matched to them by orthology.
Class: Metabolism > Amino acid metabolism

## Ornithine-ammonia cycle (module M00978, complete in this genome)
1) Ammonia => L-Glutamine. ATP + L-Glutamate + Ammonia <=> ADP + Orthophosphate + L-Glutamine (R00253, EC 6.3.1.2). Catalysed by glutamine synthetase: CBR64_20430, CBR64_20580.
2) L-Glutamine => Carbamoyl phosphate. 2 ATP + L-Glutamine + HCO3- + H2O <=> 2 ADP + Orthophosphate + L-Glutamate + Carbamoyl phosphate (R00575, EC 6.3.5.5). Catalysed by carbamoyl-phosphate synthase large subunit: carB (CBR64_18240); carbamoyl-phosphate synthase small subunit: CBR64_18235.
3) Carbamoyl phosphate => L-Citrulline. Carbamoyl phosphate + L-Ornithine <=> Orthophosphate + L-Citrulline (R01398, EC 2.1.3.3). Catalysed by ornithine carbamoyltransferase: CBR64_17165.
4) L-Citrulline => N-(L-Arginino)succinate. ATP + L-Citrulline + L-Aspartate <=> AMP + Diphosphate + N-(L-Arginino)succinate (R01954, EC 6.3.4.5). Catalysed by argininosuccinate synthase: CBR64_17175, CBR64_18600.
5) N-(L-Arginino)succinate => L-Arginine. N-(L-Arginino)succinate <=> Fumarate + L-Arginine (R01086, EC 4.3.2.1). Catalysed by argininosuccinate lyase: CBR64_17180.
6) L-Arginine => CO2 + Ammonia. L-Arginine + 2 H2O <=> L-Ornithine + CO2 + 2 Ammonia (R13308, EC 3.5.3.27). Catalysed by arginine dihydrolase: CBR64_03605.

## Ornithine biosynthesis, glutamate => ornithine (module M00028, complete in this genome)
1) L-Glutamate => N-Acetyl-L-glutamate. Acetyl-CoA + L-Glutamate <=> CoA + N-Acetyl-L-glutamate (R00259, EC 2.3.1.1). Catalysed by amino-acid N-acetyltransferase: CBR64_12715; glutamate N-acetyltransferase / amino-acid N-acetyltransferase: CBR64_17150.
2) N-Acetyl-L-glutamate => N-Acetyl-L-glutamate 5-phosphate. ATP + N-Acetyl-L-glutamate <=> ADP + N-Acetyl-L-glutamate 5-phosphate (R02649, EC 2.7.2.8). Catalysed by acetylglutamate kinase: CBR64_17155.
3) N-Acetyl-L-glutamate 5-phosphate => N-Acetyl-L-glutamate 5-semialdehyde. N-Acetyl-L-glutamate 5-semialdehyde + Orthophosphate + NADP+ <=> N-Acetyl-L-glutamate 5-phosphate + NADPH + H+ (R03443, EC 1.2.1.38). Catalysed by N-acetyl-gamma-glutamyl-phosphate reductase: CBR64_17145.
4) N-Acetyl-L-glutamate 5-semialdehyde => N-Acetylornithine. N-Acetylornithine + 2-Oxoglutarate <=> N-Acetyl-L-glutamate 5-semialdehyde + L-Glutamate (R02283, EC 2.6.1.11). Catalysed by acetylornithine/N-succinyldiaminopimelate aminotransferase: argD (CBR64_17160).
5) N-Acetylornithine <=> L-Ornithine. N-Acetylornithine + L-Glutamate <=> L-Ornithine + N-Acetyl-L-glutamate (R02282, EC 2.3.1.35). Catalysed by glutamate N-acetyltransferase / amino-acid N-acetyltransferase: CBR64_17150.

## Further reactions
- L-Glutamate <=> Ammonia. L-Glutamate + NAD+ + H2O <=> 2-Oxoglutarate + Ammonia + NADH + H+ (R00243, EC 1.4.1.3). Catalysed by glutamate dehydrogenase (NAD(P)+): CBR64_02660.
- L-Glutamate <=> Ammonia. L-Glutamate + NADP+ + H2O <=> 2-Oxoglutarate + Ammonia + NADPH + H+ (R00248, EC 1.4.1.3, 1.4.1.4). Catalysed by glutamate dehydrogenase (NAD(P)+): CBR64_02660; glutamate dehydrogenase (NADP+): CBR64_11300.
- L-Glutamine => Ammonia. L-Glutamine + H2O <=> L-Glutamate + Ammonia (R00256, EC 3.5.1.2, 6.3.5.5). Catalysed by glutaminase: CBR64_08350; carbamoyl-phosphate synthase large subunit: carB; carbamoyl-phosphate synthase small subunit: CBR64_18235; phosphoribosylformylglycinamidine synthase subunit PurQ / glutaminase: CBR64_10940.
- Urea <=> Urea-1-carboxylate. ATP + Urea + HCO3- <=> ADP + Orthophosphate + Urea-1-carboxylate (R00774, EC 6.3.4.6). Catalysed by urea/guanidine carboxylase: CBR64_03770.
- Urea => Ammonia + HCO3-. Urea + 2 H2O <=> HCO3- + 2 Ammonia (R13420, EC 3.5.1.5). Catalysed by urease subunit gamma: CBR64_03830.

## Modules complete in this genome
- Ornithine biosynthesis, glutamate => ornithine (M00028)
- Arginine biosynthesis, ornithine => arginine (M00844)
- Ornithine-ammonia cycle (M00978)
